TCA cycle in Desemzia incerta EGm139

Genome GCF_030126965.1 (Bacilli); 3 of 16 orthologous groups present.

- FumC, Fumarase hydratase, class II (COG0114; EC 4.2.1.2): QNK01_RS03895 (WP_284029931.1, 452 aa)
  (S)-malate = fumarate + H2O
- Mdh, Malate dehydrogenase (COG0039; EC 1.1.1.37): QNK01_RS04355 (WP_188204843.1, 324 aa)
  (S)-malate + NAD(+) = oxaloacetate + NADH + H(+)
- AllD, Malate dehydrogenase (COG2055; EC 1.1.1.37): QNK01_RS01660 (WP_284029668.1, 368 aa)
  (S)-malate + NAD(+) = oxaloacetate + NADH + H(+)
Not found in this genome: GltA (COG0372), AcnA (COG1048), AcnB (COG1049), Icd (COG0538), IcdM (COG2838), LeuB (COG0473), SucA (COG0567), SucD (COG0074), SucC (COG0045), SdhA (COG1053), SdhB/FrdB (COG0479), TtdA (COG1951), FumA (COG1838)
